L-histidine biosynthesis in Debaryomyces hansenii CBS767

Class: Amino-acid biosynthesis. Proteins placed by automatic annotation (unreviewed entries).

Sub-pathway: L-histidine from 5-phospho-alpha-D-ribose 1-diphosphate
Step 3 of 9: phosphoribosyl-AMP cyclohydrolase (EC 3.5.4.19); phosphoribosyl-ATP diphosphatase (EC 3.6.1.31); histidinol dehydrogenase (EC 1.1.1.23). Genes: DEHA2F09086g (Q6BM15)
  1-(5-phospho-beta-D-ribosyl)-5'-AMP + H2O = 1-(5-phospho-beta-D-ribosyl)-5-[(5-phospho-beta-D-ribosylamino)methylideneamino]imidazole-4-carboxamide [RHEA:20049]
  1-(5-phospho-beta-D-ribosyl)-ATP + H2O = 1-(5-phospho-beta-D-ribosyl)-5'-AMP + diphosphate + H(+) [RHEA:22828]
  L-histidinol + 2 NAD(+) + H2O = L-histidine + 2 NADH + 3 H(+) [RHEA:20641]
Step 5 of 9: imidazole glycerol-phosphate synthase (EC 4.3.2.10); glutaminase (EC 3.5.1.2). Genes: DEHA2A04488g (Q6BZ52)
  5-[(5-phospho-1-deoxy-D-ribulos-1-ylimino)methylamino]-1-(5-phospho-beta-D-ribosyl)imidazole-4-carboxamide + L-glutamine = D-erythro-1-(imidazol-4-yl)glycerol 3-phosphate + 5-amino-1-(5-phospho-beta-D-ribosyl)imidazole-4-carboxamide + L-glutamate + H(+) [RHEA:24793]
  L-glutamine + H2O = L-glutamate + NH4(+) [RHEA:15889]
Step 6 of 9: imidazoleglycerol-phosphate dehydratase (EC 4.2.1.19). Genes: DEHA2C15004g (Q6BTY3)
  D-erythro-1-(imidazol-4-yl)glycerol 3-phosphate = 3-(imidazol-4-yl)-2-oxopropyl phosphate + H2O [RHEA:11040]
Step 8 of 9: histidinol-phosphatase (EC 3.1.3.15). Genes: DEHA2C13728g (B5RTB4)
  L-histidinol phosphate + H2O = L-histidinol + phosphate [RHEA:14465]
